Regulon: AT1G69570 targets
Species: Arabidopsis thaliana
Database: PlantRegMap
Family: Dof
Product: Dof-type zinc finger DNA-binding family protein
Method: promoter motif matches that lie in conserved elements or pass the FunTFBS conservation filter

Targets with a functional binding site (FunTFBS) (65):
UBC36, AT1G48360, AT1G74150, MAKR4, AT3G02810, AT3G48185, DRT102, AT3G14490, AT3G51370, AT1G49200, GEX2, AT5G09445, AT5G49152, AT1G45010, AT2G43465, AT1G61740, AT3G42850, RPK2, ERF53, AT4G15460, AT3G56760, ATGP4, CSLA02, GT2, AT4G01960,
AT4G26860, ACBP3, AT4G24231, WOX12, LAC1, AT1G52180, BAM3, UPB1, AT4G17070, AT5G17980, ERF7, AT4G22310, GPX2, NAC045, GSL04, AT1G64107, AT3G04890, AT4G26870, AT4G28460, PHYA, PEX14, AT1G21610, HB21, HA6, AT1G51355,
PID2, AT3G56930, PTAC6, AT2G01460, AT3G62970, AHP4, MBD9, AT4G37608, AT2G34186, AT4G13600, AT3G50810, BSK1, NAC028, AT1G65481, BTF3

Targets with a motif in a conserved element (498):
ATMG00690, WSIP2, EMS1, psbH, AT1G65900, AT1G03365, AT1G15760, AT5G18130, AT1G15090, PAT1, ABCB9, SP1L3, AT2G40070, AT5G21222, AT1G09440, CLL2, AT2G45520, AT5G49350, MYB53, BAG2, DABB1, LBD18, SUS3, ckl12, AT5G42940,
PLIM2b, AT1G50650, ATCG01230, AT1G08165, AT3G12710, AT3G51450, scpl44, bZIP, AT3G48480, AT5G10900, AT5G10740, AT3G45830, AT4G14190, AT3G55780, SD2-5, AT2G01990, GAUT14, AT1G43020, AT1G77580, ATCG00400, AT2G44070, AAP3, AT1G33700, AT5G48800, AT5G08780,
AT3G20300, CDC48, PLDALPHA2, AT4G13615, TLP2, TTG2, DAR2, MIR172e, IAA11, AT3G49725, AT3G15630, P5CS1, SS2, IAA28, AT2G45530, ADPG1, LAC13, AT1G05910, AT1G79780, AT1G24040, BRD4, AT1G69580, AT1G33607, AT2G40802, AT5G07940,
atpI, AT2G22730, AT5G50150, ATCG00230, clpP, AT3G44820, AT5G47440, AT4G33130, AT1G07760, AT3G47400, AT4G16447, AT5G57910, IRX15-L, LRL3, AT1G68330, FNR2, HA8, AT2G03500, ATK2, AT1G17145, CYP98A8, XTH31, AT4G00600, AT5G65180, AT2G22122,
HK2, CMPG2, XYP1, EIN3, AT2G06020, LAP5, NAT12, WRKY15, AT1G05925, AT2G05510, GRF1, TUB6, AT1G15010, AT1G14390, AGP30, AT5G43260, ABCB14, AT3G44220, RAX2, LOB, AT3G51760, NAC057, AT4G28480, AT2G42240, AT1G29000,
AT1G21510, RLP51, JMJD5, AT1G04990, ATCG00620, IAA9, SAP, AT3G60110, AT5G62750, ENH1, AT5G20810, ALN, AT3G42570, AT3G12965, AT4G37810, AT1G14460, PTF1, AGP26, AT5G60590, MIR161, AT1G19880, AT2G43990, PIP2E, AT3G07750, TBL21,
AT2G02780, LBD15, ATCG00390, ATMG00640, AT2G19540, AT3G53010, FRL1, KAN, ANAC087, AT1G56400, AT2G30890, IDL1, ccmFC, RUL1, AT5G22090, SCAB1, ACO2, AT2G07675, rpoB, TRM15, AGF1, AUR1, AT5G46080, AT4G36520, HB2,
AT5G53960, rps8, RIP4, AT5G27870, CLE42, AT4G22770, AT3G06210, AT3G15260, ATCG00370, AT1G24050, NRT1.8, AT3G51070, ATCG00905, AT3G12540, RR1, TRFL6, NF-YA5, BKI1, AT5G01860, RGF5, AT2G28810, ndhK, RAPTOR1, AT4G32605, AT1G29980,
AT3G19970, GAMMA-TIP, AT2G18610, AT5G66950, AT5G18610, CIP1, DPA4, APL4, bZIP4, OBP3, FOLK, AT5G16100, AT5G45540, UGT73C6, AT4G30993, AT5G18910, ATMG01040, AT1G73510, AT3G59250, SMZ, NRPD1A, MIR396b, TPR1, eIFiso4G1, AT3G10330,
BEE2, GRF6, AT3G59260, NUDT8, AT5G64190, MYB6, BEH1, SMC5, SSL1, AT5G57170, TCP20, KAN2, MKP1, AT4G32620, AT1G71710, AT4G39110, UMAMIT32, HAI2, AT2G21080, AT5G46930, AT1G75970, ABCG26, EMB3105, AT5G15790, AT5G43540,
AT5G41620, TPR2, AT2G05500, AT4G16840, PUB17, BTS, CPD, AT1G71110, AT5G52880, XIK, MYC3, bHLH115, ZFN1, AT2G05160, AT5G01720, AT2G15029, ARF8, AT1G29195, AT3G12940, AT1G16760, ATL43, AT1G43171, BSK5, AT1G51530, SEU,
NAT7, PDIL2-3, psaJ, AT3G59680, AT1G26750, AT1G21340, ADK2, tny, AT5G23390, AT2G36650, AT5G49700, EMB2761, ZML2, AT2G16385, AT4G16980, OFP8, HCF173, AT1G34110, AT1G26800, AT3G01820, ATMG00700, AT2G01275, AT3G51642, PDF2, HA9,
XBAT33, SPL13A, PARP1, ITPK4, ATL4H, RGF8, ZFP11, BEH3, UCH1, HB-7, NF-YA3, CYCB2;4, AT4G15140, AT4G26005, RPB5C, AT3G50780, AT3G08600, AT5G64830, bZIP5, AT1G19010, AT1G23460, AT5G48385, HB-8, AT1G44760, MYB99,
AT5G26730, AT3G13310, AT1G01240, HIS4, ATCG00200, AT2G42230, BAS1, AT3G15680, AT3G01185, AT1G10120, AT1G20150, AT1G33360, rps19, GLU1, AT3G10760, AT3G56810, ATMG00370, QUL2, AT1G16960, HEC3, HVA22C, GH9A4, rpl22, WES1, AT1G62870,
AT5G51920, COBL6, SDH3-1, AT5G18650, AT5G06610, AT2G07763, AT3G27590, MYB69, AT2G32905, SRFR1, AT2G36330, AT3G51710, AT2G07751, AT5G16520, SAG29, NADP-ME1, AT2G37530, AT4G39190, AT1G68810, AT1G18530, ASL9, AT1G17790, AT1G61350, HAB1, AGL21,
AT5G62960, psbT, AT3G25590, AT1G02380, AT2G07599, AT4G33040, AT4G33160, psbB, KNAT1, ST2A, SP1L2, EMB3120, AT3G21570, AT1G47740, AT1G07710, CKB2, AT1G73210, ATCG00610, AT1G31960, ATSPS4F, AT3G14910, WRKY31, AT2G30700, AT3G08840, AT4G31000,
SLAH2, AT1G03050, AT5G57330, AT2G02060, RTFL10, PLC5, ATH1, PRK1, AT4G35500, AT3G53580, AT3G21490, BBM, PAE1, AT1G05140, AT2G01210, RBL5, NPY5, AT5G42410, AT1G63520, MAKR6, CPK17, AT4G29100, AT2G07762, ECT4, MAKR5,
RGLG2, MYB59, LCR, ERS1, ROPGEF10, AT5G08770, IDD1, ITN1, UNE1, AT1G29290, AT2G38570, AT5G57391, PK1B, MYB82, MYB67, AT4G17800, MYB77, AT4G32295, CR4, PRAF1, AT2G01690, BLT, AT3G28223, AT1G26740, SGR5,
CPN60B, AT2G15760, AT4G28170, APT3, CSLA10, RTM1, AT5G45470, AT4G11450, psbA, AT1G35490, AT2G03810, FAB1C, AT3G27150, ATPK7, AT5G04160, AT5G64710, BLH3, AT1G28080, AT4G20970, AT3G56900, AT5G16230, IDD5, AT1G73770, AT5G66050, AT1G16680,
AT4G15080, AT1G12890, AT4G19460, AT1G13195, ATMG00380, AT5G66440, AT5G10745, AGO10, BGLU43, SULA, AT2G12646, AT2G42140, AT1G76880, AT5G22460, AT5G60580, AT4G29240, ATMG00230, iqd21, bZIP6, AT5G67460, AT3G59695, AT2G07757, AT1G33350
